MapMan bin: Chromatin organisation > post-translational histone modification > histone acetylation > NuA4 histone acetyltransferase complex
Species: Triticum dicoccoides
Database: MapMan bin assignment (PLAZA 5.0)
Identifier: 12.3.1.1
Parent bin: Chromatin organisation > post-translational histone modification > histone acetylation
Child terms with annotated genes: Chromatin organisation > post-translational histone modification > histone acetylation > NuA4 histone acetyltransferase complex > Piccolo module (9); Chromatin organisation > post-translational histone modification > histone acetylation > NuA4 histone acetyltransferase complex > assembly platform (6); Chromatin organisation > post-translational histone modification > histone acetylation > NuA4 histone acetyltransferase complex > TINTIN module (4); Chromatin organisation > post-translational histone modification > histone acetylation > NuA4 histone acetyltransferase complex > helicase component RVB (6); Chromatin organisation > post-translational histone modification > histone acetylation > NuA4 histone acetyltransferase complex > module shared with NuA4/SWR1 complexes (8)

Chromatin organisation > post-translational histone modification > histone acetylation > NuA4 histone acetyltransferase complex > Piccolo module (9):
TRIDC2BG024040, TRIDC5AG028770, TRIDC3BG012240, TRIDC6AG041900, TRIDC5BG060570, TRIDC5BG030150, LOC119291739, TRIDC2AG019990, LOC119303129

Chromatin organisation > post-translational histone modification > histone acetylation > NuA4 histone acetyltransferase complex > assembly platform (6):
- LOC119276147 (chromatin modification-related protein EAF1 B-like)
- LOC119295075 (chromatin modification-related protein EAF1 B-like)
- LOC119353573 (transcription-associated protein 1-like)
- TRIDC1BG073760
- TRIDC2BG021380
- TRIDC3AG030990

Chromatin organisation > post-translational histone modification > histone acetylation > NuA4 histone acetyltransferase complex > TINTIN module (4):
- LOC119286730 (uncharacterized LOC119286730)
- LOC119352890 (protein MRG1-like)
- LOC119361916 (protein MRG1-like)
- TRIDC1BG056110

Chromatin organisation > post-translational histone modification > histone acetylation > NuA4 histone acetyltransferase complex > helicase component RVB (6):
LOC119266750, LOC119363203, LOC119274528, LOC119286926, TRIDC4BG006690, LOC119353980

Chromatin organisation > post-translational histone modification > histone acetylation > NuA4 histone acetyltransferase complex > module shared with NuA4/SWR1 complexes (8):
- LOC119288971 (SWR1-complex protein 4-like)
- LOC119302856 (actin-related protein 4-like)
- LOC119316424 (actin-related protein 4-like)
- LOC119349233 (SWR1-complex protein 4-like)
- TRIDC4AG061240
- TRIDC5BG056310
- TRIDC6BG028360
- TRIDC7AG008750
